Organism: Aquibium oceanicum. Proteins placed by automatic annotation (unreviewed entries).

Sub-pathway: protein N(6)-(lipoyl)lysine from octanoyl-[acyl-carrier-protein]
Step 1 of 2: lipoyl(octanoyl) transferase (EC 2.3.1.181). Genes: lipB (BSQ44_12570, A0A1L3SRQ4)
  octanoyl-[ACP] + L-lysyl-[protein] = N(6)-octanoyl-L-lysyl-[protein] + holo-[ACP] + H(+) [RHEA:17665]
Step 2 of 2: lipoyl synthase (EC 2.8.1.8). Genes: lipA (BSQ44_15245, A0A1L3ST62)
  [[Fe-S] cluster scaffold protein carrying a second [4Fe-4S](2+) cluster] + N(6)-octanoyl-L-lysyl-[protein] + 2 oxidized [2Fe-2S]-[ferredoxin] + 2 S-adenosyl-L-methionine + 4 H(+) = [[Fe-S] cluster scaffold protein] + N(6)-[(R)-dihydrolipoyl]-L-lysyl-[protein] + 4 Fe(3+) + 2 hydrogen sulfide + 2 5'-deoxyadenosine + 2 L-methionine + 2 reduced [2Fe-2S]-[ferredoxin] [RHEA:16585]

Pathway: protein lipoylation via endogenous pathway (protein modification) in Aquibium oceanicum.
